AGORA2 Lachnospiraceae nov ERR1022274: Tyrosine metabolism
Organism: Lachnospiraceae nov ERR1022274
3 reactions and 6 genes.
Reactions are grouped by the subsystem they have in other AGORA2 strains.

1. prephenate dehydrogenase, EC 1.3.1.12
   NAD+ + Prephenate -> 3-(4-hydroxyphenyl)pyruvate + CO2 + NADH  (cytoplasm)
   Genes: ERR1022274.contigs.RAST.CDS.2754

2. Tyrosine Transaminase, EC 2.6.1.1, 2.6.1.5, 2.6.1.57, 2.6.1.9
   2-Oxoglutarate + L-tyrosine <-> 3-(4-hydroxyphenyl)pyruvate + L-glutamate  (cytoplasm)
   Genes: ERR1022274.contigs.RAST.CDS.2707 or ERR1022274.contigs.RAST.CDS.929 or ERR1022274.contigs.RAST.CDS.1824 or ERR1022274.contigs.RAST.CDS.1197 or ERR1022274.contigs.RAST.CDS.2707 or (unknown gene and ERR1022274.contigs.RAST.CDS.2708)

3. PrephenateNADP+ oxidoreductase(decarboxylating), EC 1.3.1.13
   NADP+ + Prephenate -> 3-(4-hydroxyphenyl)pyruvate + CO2 + NADPH  (cytoplasm)
   Genes: ERR1022274.contigs.RAST.CDS.2754

Genes: ERR1022274.contigs.RAST.CDS.2754, ERR1022274.contigs.RAST.CDS.2707, ERR1022274.contigs.RAST.CDS.929, ERR1022274.contigs.RAST.CDS.1824, ERR1022274.contigs.RAST.CDS.1197, ERR1022274.contigs.RAST.CDS.2708